2-deoxy-D-ribose 1-phosphate degradation in Chitinophaga flava

Class: Carbohydrate degradation. Proteins placed by automatic annotation (unreviewed entries).

Sub-pathway: D-glyceraldehyde 3-phosphate and acetaldehyde from 2-deoxy-alpha-D-ribose 1-phosphate
Step 2 of 2: deoxyribose-phosphate aldolase (EC 4.1.2.4). Genes: deoC (DF182_10270, A0A365Y4X0)
  2-deoxy-D-ribose 5-phosphate = D-glyceraldehyde 3-phosphate + acetaldehyde [RHEA:12821]
